Prupe.1G405000 targets
Prunus persica, PlantRegMap

Method: promoter motif matches that lie in conserved elements or pass the FunTFBS conservation filter

Targets with a functional binding site (FunTFBS) (6):
Prupe.5G006500, Prupe.2G038100, Prupe.1G408100, Prupe.5G056300, Prupe.1G429500, Prupe.5G006600

Targets with a motif in a conserved element (9):
Prupe.1G347200 Prupe.2G220800 Prupe.2G227300 Prupe.4G093700 Prupe.4G144200 Prupe.5G235100 Prupe.7G032600 Prupe.7G262700 Prupe.8G220500
